One subsystem of EMBL GEMs Chryseobacterium halperniae LMG 24401, a genome-scale metabolic model of Chryseobacterium halperniae LMG 24401: 10 reactions and 8 genes.
The model file names no subsystems; reactions are grouped by the subsystem or pathway that their identifiers have in BiGG, VMH, KEGG or MetaCyc, so a group may be only a fragment of its pathway.

reaction | equation | compartment | EC | gene rule | PMID
Dihydrofolate reductase | 7,8-Dihydrofolate + NADP+ <=> NADPH + Folate | cytosol | - | WP_034972757.1 | -
Glycolaldehyde dehydrogenase | Glycolaldehyde + H2O + NAD+ => Glycolate + 2 H+ + NADH | cytosol | 1.2.1.21 | - | -
2-amino-4-hydroxy-6-hydroxymethyldihydropteridine diphosphokinase | ATP + 2 Amino 4 hydroxy 6 hydroxymethyl 7 8 dihydropteridine => AMP + H+ + 2 Amino 4 hydroxy 6 hydroxymethyl 7 8 dihydropteridine diphosphate | cytosol | - | WP_034972841.1 | -
Dihydropteroate synthase | 4-Aminobenzoate + 2 Amino 4 hydroxy 6 hydroxymethyl 7 8 dihydropteridine diphosphate => Dihydropteroate + Diphosphate | cytosol | 2.5.1.15 | WP_083391945.1 | -
Methylenetetrahydrofolate dehydrogenase (NADP) | 5,10-Methylenetetrahydrofolate + NADP+ <=> 5,10-Methenyltetrahydrofolate + NADPH | cytosol | 1.5.1.5 | WP_034973579.1 | -
Methenyltetrahydrofolate cyclohydrolase | H2O + 5,10-Methenyltetrahydrofolate <=> 10-Formyltetrahydrofolate + H+ | cytosol | 3.5.4.9 | WP_034973579.1 | -
Formyltetrahydrofolate deformylase | 10-Formyltetrahydrofolate + H2O => Formate + H+ + 5,6,7,8-Tetrahydrofolate | cytosol | 3.5.1.10 | WP_034974721.1 | -
Tetrahydrofolate aminomethyltransferase | H2O + 5,10-Methenyltetrahydrofolate => 5-Formyltetrahydrofolate + H+ | cytosol | 2.1.2.10 | WP_034972995.1 | -
Aminomethyltransferase | 5-Formyltetrahydrofolate + H+ => H2O + 5,10-Methenyltetrahydrofolate | cytosol | 2.1.2.10 | WP_034976442.1 | -
5 10 methylenetetrahydrofolatereductase  NADPH | 2 H+ + 5,10-Methylenetetrahydrofolate + NADPH => 5-Methyltetrahydrofolate + NADP+ | cytosol | 1.5.1.20 | WP_034973317.1 | -

Subsystem: Folate Metabolism